UMP biosynthesis via de novo pathway in Anoxybacillus kestanbolensis

Class: Pyrimidine metabolism. Proteins placed by automatic annotation (unreviewed entries).

Sub-pathway: (S)-dihydroorotate from bicarbonate
Step 1 of 3: carbamoyl-phosphate synthase (glutamine-hydrolyzing) (EC 6.3.5.5); glutaminase (EC 3.5.1.2). Genes: carA (BO219_10390, A0A1V3FJL0), carA (BO219_00330, A0A1V3FX66)
  hydrogencarbonate + L-glutamine + 2 ATP + H2O = carbamoyl phosphate + L-glutamate + 2 ADP + phosphate + 2 H(+) [RHEA:18633]
  L-glutamine + H2O = L-glutamate + NH4(+) [RHEA:15889]
Step 1 of 3: carbamoyl-phosphate synthase (glutamine-hydrolyzing) (EC 6.3.5.5); carbamoyl-phosphate synthase (ammonia) (EC 6.3.4.16). Genes: carB (BO219_10385, A0A1V3FKJ9), carB (BO219_00325, A0A1V3FX55)
  hydrogencarbonate + L-glutamine + 2 ATP + H2O = carbamoyl phosphate + L-glutamate + 2 ADP + phosphate + 2 H(+) [RHEA:18633]
  hydrogencarbonate + NH4(+) + 2 ATP = carbamoyl phosphate + 2 ADP + phosphate + 2 H(+) [RHEA:18029]
Step 2 of 3: aspartate carbamoyltransferase (EC 2.1.3.2). Genes: pyrB (BO219_10400, A0A1V3FJA3)
  carbamoyl phosphate + L-aspartate = N-carbamoyl-L-aspartate + phosphate + H(+) [RHEA:20013]
Step 3 of 3: dihydroorotase (EC 3.5.2.3). Genes: pyrC (BO219_10395, A0A1V3FJE5)
  (S)-dihydroorotate + H2O = N-carbamoyl-L-aspartate + H(+) [RHEA:24296]

Sub-pathway: orotate from (S)-dihydroorotate (NAD(+) route)
Step 1 of 1: dihydroorotate dehydrogenase (NAD(+)) (EC 1.3.1.14). Genes: pyrD (BO219_10375, A0A1V3FJE6)
  (S)-dihydroorotate + NAD(+) = orotate + NADH + H(+) [RHEA:13513]
  (S)-dihydroorotate + A = orotate + AH2 [RHEA:18073]

Sub-pathway: UMP from orotate
Step 1 of 2: orotate phosphoribosyltransferase (EC 2.4.2.10). Genes: pyrE (BO219_10365, A0A1V3FJJ0)
  orotidine 5'-phosphate + diphosphate = orotate + 5-phospho-alpha-D-ribose 1-diphosphate [RHEA:10380]
Step 2 of 2: orotidine-5'-phosphate decarboxylase (EC 4.1.1.23). Genes: pyrF (BO219_10370, A0A1V3FJB9)
  orotidine 5'-phosphate + H(+) = UMP + CO2 [RHEA:11596]

Not placed at a step:
Other members. Genes: pyrK (BO219_10380, A0A1V3FJB3)
